Taurine and hypotaurine metabolism - Parasphaerochaeta coccoides
KEGG pathway scc00430
Organism: Parasphaerochaeta coccoides (Prokaryotes > Bacteria > Spirochaetota > Parasphaerochaeta)
Derived from the reference map by orthology, which does not show that the pathway is active here.
Class: Metabolism > Metabolism of other amino acids

Phosphate acetyltransferase-acetate kinase pathway, acetyl-CoA => acetate (module M00579, complete in this genome)
(1) Acetyl-CoA <=> Acetyl phosphate. Acetyl-CoA + Orthophosphate <=> CoA + Acetyl phosphate (R00230, EC 2.3.1.8). Catalysed by phosphate acetyltransferase: Spico_1011.
(2) Acetyl phosphate <=> Acetate. ATP + Acetate <=> ADP + Acetyl phosphate (R00315, EC 2.7.2.1). Catalysed by acetate kinase: Spico_0875.

Modules complete in this genome
Phosphate acetyltransferase-acetate kinase pathway, acetyl-CoA => acetate (M00579)
